Molybdopterin biosynthesis in Cryobacterium arcticum

Class: Cofactor biosynthesis. Proteins placed by automatic annotation (unreviewed entries).

Member: molybdopterin molybdotransferase (EC 2.10.1.1). Genes: PA27867_1094 (A0A1B1BHN7), PA27867_1482 (A0A1B1BIK2), CTB96_11525 (A0A317ZQP6), CTB96_07065 (A0A317ZY52)
  adenylyl-molybdopterin + molybdate = Mo-molybdopterin + AMP + H(+) [RHEA:35047]
Member: GTP 3',8-cyclase (EC 4.1.99.22). Genes: moaA (PA27867_2173, A0A1B1BKN0), moaA (PA27867_3308, A0A1B1BNK9), moaA (CTB96_01925, A0A317ZYJ1)
  GTP + AH2 + S-adenosyl-L-methionine = (8S)-3',8-cyclo-7,8-dihydroguanosine 5'-triphosphate + 5'-deoxyadenosine + L-methionine + A + H(+) [RHEA:49576]
Member: cyclic pyranopterin monophosphate synthase (EC 4.6.1.17). Genes: moaC (PA27867_1481, A0A1B1BIU6), moaC (CTB96_11520, A0A317ZRI6)
  (8S)-3',8-cyclo-7,8-dihydroguanosine 5'-triphosphate = cyclic pyranopterin phosphate + diphosphate [RHEA:49580]
Other members. Genes: PA27867_1480 (A0A1B1BIH8), CTB96_11515 (A0A317ZQM3)
